Ubiquinone and other terpenoid-quinone biosynthesis in Pseudactinobacillus ducreyi
Subsystem of 730.57 (emmamglass/PATHGENN), a genome-scale metabolic model of Pseudactinobacillus ducreyi. It holds 27 reactions and 22 genes.
The model file names no subsystems; reactions are grouped by the subsystem or pathway that their identifiers have in BiGG, VMH, KEGG or MetaCyc, so a group may be only a fragment of its pathway.
Identifiers like hdu:HD_0719 are KEGG genes, often of other species, which seem to stand in for this genome's matching genes.

1. S-Adenosyl-L-Methione:Demethylmenaquinone Methyltransferase (rxn06831_c), EC 2.1.1.163
   2dmmq7 + S-Adenosyl-L-methionine <=> mql7 + S-Adenosyl-homocysteine + H+  (cytosol)
   Genes: hdu:HD_0719 or wcf:C6P13_00630

2. R08774 (rxn15783_c), EC 2.1.1.201
   2-Polyprenyl-6-methoxy-1,4-benzoquinone + S-Adenosyl-L-methionine <=> 2-Polyprenyl-3-methyl-6-methoxy-1,4-benzoquinone + S-Adenosyl-homocysteine + H+  (cytosol)
   Genes: hdu:HD_0719 or wcf:C6P13_00630

3. S-adenosyl-L-methione:demethylmenaquinol methyltransferase (rxn16584_c), EC 2.1.1.163
   Demethylmenaquinol + S-Adenosyl-L-methionine <=> Menaquinol + S-Adenosyl-homocysteine + H+  (cytosol)
   Genes: hdu:HD_0719 or wcf:C6P13_00630

4. R05614 (rxn32357_c), EC 2.1.1.64
   2-Octaprenyl-3-methyl-5-hydroxy-6-methoxy-1,4-benzoquinone + S-Adenosyl-L-methionine <=> Ubiquinone-8 + S-Adenosyl-homocysteine + 3 H+  (cytosol)
   Genes: sphm:G432_17560 or cste:H3L98_03040 or hdu:HD_1750

5. S-Adenosyl-L-Methionine:3-(All-Trans-Octaprenyl)Benzene-1,2-Diol 2-O-Methyltransferase (rxn03395_c), EC 2.1.1.222
   2-Octaprenyl-6-hydroxyphenol + S-Adenosyl-L-methionine <=> 2-Octaprenyl-6-methoxyphenol + S-Adenosyl-homocysteine + H+  (cytosol)
   Genes: sphm:G432_17560 or cste:H3L98_03040 or hdu:HD_1750

6. S-Adenosyl-L-Methionine:3-Polyprenylcatechol 1-O-Methyltransferase; (rxn33220_c), EC 2.1.1.-, 2.1.1.222
   3-Polyprenylcatechol + S-Adenosyl-L-methionine <=> 2-Polyprenyl-6-methoxyphenol + S-Adenosyl-homocysteine + H+  (cytosol)
   Genes: sphm:G432_17560 or cste:H3L98_03040 or hdu:HD_1750

7. R08781 (rxn15785_c), EC 2.1.1.114, 2.1.1.64
   2-Polyprenyl-3-methyl-5-hydroxy-6-methoxy-1,4-benzoquinone + S-Adenosyl-L-methionine <=> S-Adenosyl-homocysteine + Q  (cytosol)
   Genes: sphm:G432_17560 or cste:H3L98_03040 or hdu:HD_1750

8. R08773 (rxn15782_c), EC 1.14.13.-
   O2 + 2-Polyprenyl-6-methoxyphenol <=> 2-Polyprenyl-6-methoxy-1,4-benzoquinone + H2O  (cytosol)
   Genes: alig:NCTC10568_01194

9. R08775 (rxn15784_c), EC 1.14.13.-
   NADPH + O2 + 2-Polyprenyl-3-methyl-6-methoxy-1,4-benzoquinone <=> 2-Polyprenyl-3-methyl-5-hydroxy-6-methoxy-1,4-benzoquinone + H2O + NADP  (cytosol)
   Genes: hdu:HD_1874

10. rxn03397_c, EC 2.1.1.201
   2-Octaprenyl-6-methoxy-1,4-benzoquinone + S-Adenosyl-L-methionine => 2-Octaprenyl-3-methyl-6-methoxy-1,4-benzoquinone + S-Adenosyl-homocysteine + H+  (cytosol)
   Genes: hdu:HD_0719 or wcf:C6P13_00630

11. 2-Octaprenyl-3-Methyl-6-Methoxy-1,4-Benzoquinone ,Nadph2:Oxygen Oxidoreductase (rxn04139_c), EC 1.14.13.-
   NADPH + O2 + 3 H+ + 2-Octaprenyl-3-methyl-6-methoxy-1,4-benzoquinone => 2-Octaprenyl-3-methyl-5-hydroxy-6-methoxy-1,4-benzoquinone + H2O + NADP  (cytosol)
   Genes: hdu:HD_1874

12. 4-hydroxy-3-polyprenylbenzoate carboxy-lyase (rxn33766_c), EC 4.1.1.-
   2-Polyprenylphenol + CO2 <=> 4-Hydroxy-3-polyprenylbenzoate + H+  (cytosol)
   Genes: hdu:HD_1360 or hdu:HD_0197

13. Polyisopentenylpyrolinate:4-hydroxybenzoate nonaprenyltransferase (rxn11643_c), EC 2.5.1.-, 2.5.1.39
   Polyprenyl diphosphate + 4-Hydroxybenzoate <=> PPi + H+ + 4-Hydroxy-3-polyprenylbenzoate  (cytosol)
   Genes: hdu:HD_1647

14. Tyrosine Transaminase (rxn37937_c), EC 2.6.1.1, 2.6.1.5, 2.6.1.57
   L-Tyrosine + 2-Oxoglutarate <=> L-Glutamate + p-hydroxyphenylpyruvate  (cytosol)
   Genes: hdu:HD_1419 or mdv:C5Q96_00430

15. Menf (rxn19940_c), EC 5.4.4.2, 5.4.99.6
   Chorismate <=> Isochorismate  (cytosol)
   Genes: hdu:HD_0621

16. Sephchc Synthase (rxn17648_c), EC 2.2.1.9
   Isochorismate + 2-Oxoglutarate + H+ => CO2 + 2-Succinyl-5-enolpyruvyl-6-hydroxy-3-cyclohexene-1-carboxylate  (cytosol)
   Genes: hdu:HD_1853

17. 5-Enolpyruvoyl-6-Hydroxy-2-Succinylcyclohex-3-Ene-1-Carboxylate Pyruvate-Lyase [(1R,6R)-6-Hydroxy-2-Succinylcyclohexa-2,4-Diene-1-Carboxylate-Forming] (rxn25492_c), EC 4.2.99.20
   2-Succinyl-5-enolpyruvyl-6-hydroxy-3-cyclohexene-1-carboxylate => Pyruvate + SHCHC  (cytosol)
   Genes: hdu:HD_1854

18. (1R,6R)-6-hydroxy-2-succinylcyclohexa-2,4-diene-1-carboxylate hydrolyase (2-succinylbenzoate-forming) (rxn20471_c), EC 4.2.1.113
   SHCHC => Succinylbenzoate + H2O  (cytosol)
   Genes: hdu:HD_1055

19. O-Succinylbenzoate:CoA ligase (AMP-forming) (rxn02831_c), EC 6.2.1.26
   Succinylbenzoate + ATP + CoA => Succinylbenzoyl-CoA + PPi + AMP + H+  (cytosol)
   Genes: hdu:HD_1271

20. Naphthoate Synthase (rxn32673_c), EC 4.1.3.36
   Succinylbenzoyl-CoA + H+ <=> H2O + 1,4-Dihydroxy-2-naphthoyl-CoA  (cytosol)
   Genes: hdu:HD_1925

21. 1,4-dihydroxy-2-naphthoyl-CoA hydrolase (rxn25494_c), EC 3.1.2.28
   1,4-Dihydroxy-2-naphthoyl-CoA + H2O => 1-4-Dihydroxy-2-naphthoate + CoA + H+  (cytosol)
   Genes: hdu:HD_0042

22. rxn04673 (rxn04673_c), EC 2.5.1.-
   Phytyl diphosphate + 1-4-Dihydroxy-2-naphthoate => Demethylphylloquinone + CO2 + PPi + 2 H+  (cytosol)
   Genes: hdu:HD_0683

23. rxn04674 (rxn04674_c), EC 2.1.1.163
   Demethylphylloquinone + S-Adenosyl-L-methionine => Vitamin K1 + S-Adenosyl-homocysteine + H+  (cytosol)
   Genes: hdu:HD_0719 or wcf:C6P13_00630

24. 4-Hydroxybenzoyl-CoA hydrolase (rxn00965_c), EC 3.1.2.23
   4-Hydroxybenzoyl-CoA + H2O => CoA + H+ + 4-Hydroxybenzoate  (cytosol)
   Genes: mhyd:GTQ55_04770

25. All-Trans-Octaprenyl-Diphosphate:4-Hydroxybenzoate 3-Octaprenyltransferase (rxn03893_c), EC 2.5.1.-, 2.5.1.39
   4-Hydroxybenzoate + Farnesylfarnesylgeraniol => 3-Octaprenyl-4-hydroxybenzoate + PPi + H+  (cytosol)
   Genes: hdu:HD_1647

26. rxn03394 (rxn03394_c), EC 1.14.13.-
   2-Octaprenylphenol + NADPH + O2 + H+ => 2-Octaprenyl-6-hydroxyphenol + H2O + NADP  (cytosol)
   Genes: hdu:HD_0582

27. 2-polyprenylphenol,NADPH:oxygen oxidoreductase (6-hydroxylating) (rxn32466_c)
   NADPH + O2 + H+ + 2-Polyprenylphenol <=> H2O + NADP + 3-Polyprenylcatechol  (cytosol)
   Genes: hdu:HD_0582

Genes: hdu:HD_1854, hdu:HD_0719, wcf:C6P13_00630, hdu:HD_1360, hdu:HD_0197, hdu:HD_0042, hdu:HD_0683, hdu:HD_1055, sphm:G432_17560, cste:H3L98_03040, hdu:HD_1750, hdu:HD_1853, hdu:HD_1925, hdu:HD_1271, hdu:HD_1419, mdv:C5Q96_00430, hdu:HD_1874, hdu:HD_0621, hdu:HD_1647, alig:NCTC10568_01194, mhyd:GTQ55_04770, hdu:HD_0582